Organism: Helianthus annuus
Source: MapMan bin assignment (PLAZA 5.0)

Subunit alpha (4):
HanXRQChr01g0019141, HanXRQChr15g0483731, HanXRQChr11g0346241, HanXRQChr09g0259321

Subunit beta (4):
HanXRQChr14g0437191, HanXRQChr03g0092611, HanXRQChr12g0364551, HanXRQChr10g0313581

MapMan bin: Photosynthesis > calvin cycle > ribulose-1,5-bisphosphat carboxylase/oxygenase (RuBisCo) activity > RuBisCo assembly > CPN60 chaperonin heterodimer
Identifier: 1.2.1.2.1
Parent bin: Photosynthesis > calvin cycle > ribulose-1,5-bisphosphat carboxylase/oxygenase (RuBisCo) activity > RuBisCo assembly
Child terms with annotated genes: Photosynthesis > calvin cycle > ribulose-1,5-bisphosphat carboxylase/oxygenase (RuBisCo) activity > RuBisCo assembly > CPN60 chaperonin heterodimer > subunit alpha (4); Photosynthesis > calvin cycle > ribulose-1,5-bisphosphat carboxylase/oxygenase (RuBisCo) activity > RuBisCo assembly > CPN60 chaperonin heterodimer > subunit beta (4)
